L-threonine biosynthesis in Candidozyma duobushaemuli

Class: Amino-acid biosynthesis. Proteins placed by automatic annotation (unreviewed entries).

Sub-pathway: L-threonine from L-aspartate
Step 2 of 5: aspartate-semialdehyde dehydrogenase (EC 1.2.1.11). Genes: CXQ87_001903 (A0A2V1A7Z5)
  L-aspartate 4-semialdehyde + phosphate + NADP(+) = 4-phospho-L-aspartate + NADPH + H(+) [RHEA:24284]
Step 3 of 5: homoserine dehydrogenase (EC 1.1.1.3). Genes: CXQ87_002834 (A0A2V1A8H6)
  L-homoserine + NADP(+) = L-aspartate 4-semialdehyde + NADPH + H(+) [RHEA:15761]
Step 4 of 5: homoserine kinase (EC 2.7.1.39). Genes: CXQ87_003530 (A0A2V1ADT9)
  L-homoserine + ATP = O-phospho-L-homoserine + ADP + H(+) [RHEA:13985]
Step 5 of 5: threonine synthase (EC 4.2.3.1). Genes: CXQ87_005208 (A0A2V1AA35)
  O-phospho-L-homoserine + H2O = L-threonine + phosphate [RHEA:10840]
